Organism: Oceanobacillus iheyensis HTE831, genome GCF_000011245.1 (Bacilli); 2 of 4 orthologous groups of one pathway present.

- SerA, Phosphoglycerate dehydrogenase (COG0111; EC 1.1.1.95): OB_RS04505 (WP_011065250.1, 317 aa), OB_RS11755 (WP_011066679.1, 314 aa), OB_RS13445 (WP_011067019.1, 528 aa), OB_RS14405 (WP_011067215.1, 329 aa), OB_RS14530 (WP_011067241.1, 319 aa)
  (2R)-3-phosphoglycerate + NAD(+) = 3-phosphooxypyruvate + NADH + H(+)
- GlyA, Glycine/serine hydroxymethyltransferase (COG0112; EC 2.1.2.1): OB_RS15240 (WP_011067382.1, 411 aa)
  (6R)-5,10-methylene-5,6,7,8-tetrahydrofolate + glycine + H2O = (6S)-5,6,7,8-tetrahydrofolate + L-serine
Not found in this genome: SerC (COG1932), SerB (COG0560)

Pathway or system: Serine biosynthesis.
